Pathway: Phenylalanine, tyrosine and tryptophan biosynthesis - Komagataeibacter xylinus
KEGG pathway gxl00400
Organism: Komagataeibacter xylinus (Prokaryotes > Bacteria > Alphaproteobacteria > Komagataeibacter)
Genes are placed on KEGG's reference pathway by orthology. The organism may not use every step.
Class: Metabolism > Amino acid metabolism

## Shikimate pathway, phosphoenolpyruvate + erythrose-4P => chorismate (module M00022, complete in this genome)
1) Phosphoenolpyruvate + D-Erythrose 4-phosphate => 2-Dehydro-3-deoxy-D-arabino-heptonate 7-phosphate. Phosphoenolpyruvate + D-Erythrose 4-phosphate + H2O <=> 2-Dehydro-3-deoxy-D-arabino-heptonate 7-phosphate + Orthophosphate (R01826, EC 2.5.1.54). Catalysed by 3-deoxy-7-phosphoheptulonate synthase: H845_477.
2) 2-Dehydro-3-deoxy-D-arabino-heptonate 7-phosphate => 3-Dehydroquinate. 2-Dehydro-3-deoxy-D-arabino-heptonate 7-phosphate <=> 3-Dehydroquinate + Orthophosphate (R03083, EC 4.2.3.4). Catalysed by shikimate kinase / 3-dehydroquinate synthase: H845_496.
3) 3-Dehydroquinate <=> 3-Dehydroshikimate. 3-Dehydroquinate <=> 3-Dehydroshikimate + H2O (R03084, EC 4.2.1.10). Catalysed by 3-dehydroquinate dehydratase II: H845_3058.
4) 3-Dehydroshikimate <=> Shikimate. Shikimate + NADP+ <=> 3-Dehydroshikimate + NADPH + H+ (R02413, EC 1.1.1.25). Catalysed by shikimate dehydrogenase: H845_884.
5) Shikimate => Shikimate 3-phosphate. ATP + Shikimate <=> ADP + Shikimate 3-phosphate (R02412, EC 2.7.1.71). Catalysed by shikimate kinase / 3-dehydroquinate synthase: H845_496.
6) Shikimate 3-phosphate <=> 5-O-(1-Carboxyvinyl)-3-phosphoshikimate. Phosphoenolpyruvate + Shikimate 3-phosphate <=> Orthophosphate + 5-O-(1-Carboxyvinyl)-3-phosphoshikimate (R03460, EC 2.5.1.19). Catalysed by 3-phosphoshikimate 1-carboxyvinyltransferase: H845_2277.
7) 5-O-(1-Carboxyvinyl)-3-phosphoshikimate => Chorismate. 5-O-(1-Carboxyvinyl)-3-phosphoshikimate <=> Chorismate + Orthophosphate (R01714, EC 4.2.3.5). Catalysed by chorismate synthase: H845_1730.

## Tryptophan biosynthesis, chorismate => tryptophan (module M00023, complete in this genome)
1) Chorismate => Anthranilate. Chorismate + Ammonia <=> Anthranilate + Pyruvate + H2O (R00985, EC 4.1.3.27). Catalysed by anthranilate synthase component I: H845_1907; anthranilate synthase component II: H845_1905, H845_1906. Alternatively: Chorismate + L-Glutamine <=> Anthranilate + Pyruvate + L-Glutamate (R00986, EC 4.1.3.27). Catalysed by anthranilate synthase component I: H845_1907; anthranilate synthase component II: H845_1905, H845_1906.
2) Anthranilate <=> N-(5-Phospho-D-ribosyl)anthranilate. N-(5-Phospho-D-ribosyl)anthranilate + Diphosphate <=> Anthranilate + 5-Phospho-alpha-D-ribose 1-diphosphate (R01073, EC 2.4.2.18). Catalysed by anthranilate phosphoribosyltransferase: H845_1904.
3) N-(5-Phospho-D-ribosyl)anthranilate <=> 1-(2-Carboxyphenylamino)-1-deoxy-D-ribulose 5-phosphate (R03509, EC 5.3.1.24). Catalysed by phosphoribosylanthranilate isomerase: H845_3073.
4) 1-(2-Carboxyphenylamino)-1-deoxy-D-ribulose 5-phosphate <=> Indoleglycerol phosphate. 1-(2-Carboxyphenylamino)-1-deoxy-D-ribulose 5-phosphate <=> Indoleglycerol phosphate + CO2 + H2O (R03508, EC 4.1.1.48). Catalysed by indole-3-glycerol phosphate synthase: H845_1903.
5) Indoleglycerol phosphate <=> L-Tryptophan. L-Serine + Indoleglycerol phosphate <=> L-Tryptophan + D-Glyceraldehyde 3-phosphate + H2O (R02722, EC 4.2.1.20). Catalysed by tryptophan synthase alpha chain: H845_3125; tryptophan synthase beta chain: H845_3124.

## Phenylalanine biosynthesis, chorismate => phenylpyruvate => phenylalanine (module M00024, partly present)
1) Chorismate <=> Prephenate (R01715, EC 5.4.99.5). Catalysed by chorismate mutase: H845_1802.
2) Prephenate => Phenylpyruvate. Prephenate <=> Phenylpyruvate + H2O + CO2 (R01373, EC 4.2.1.51). Catalysed by prephenate dehydratase: H845_1659.
3) Phenylpyruvate <=> L-Phenylalanine. L-Phenylalanine + 2-Oxoglutarate <=> Phenylpyruvate + L-Glutamate (R00694, EC 2.6.1.1, 2.6.1.9). Catalysed by aspartate aminotransferase: H845_2119, H845_2120, H845_1427; histidinol-phosphate aminotransferase: H845_1152, H845_2913.

## Further reactions
  Prephenate <=> 3-(4-Hydroxyphenyl)pyruvate. Prephenate + NAD+ <=> 3-(4-Hydroxyphenyl)pyruvate + CO2 + NADH + H+ (R01728, EC 1.3.1.12). Catalysed by cyclohexadieny/prephenate dehydrogenase: H845_3222.
  3-(4-Hydroxyphenyl)pyruvate <=> L-Tyrosine. L-Tyrosine + 2-Oxoglutarate <=> 3-(4-Hydroxyphenyl)pyruvate + L-Glutamate (R00734, EC 2.6.1.1, 2.6.1.9). Catalysed by aspartate aminotransferase: H845_2119, H845_2120, H845_1427; histidinol-phosphate aminotransferase: H845_1152, H845_2913.
  L-Arogenate => L-Tyrosine. L-Arogenate + NAD+ <=> L-Tyrosine + CO2 + NADH + H+ (R00732, EC 1.3.1.43). Catalysed by cyclohexadieny/prephenate dehydrogenase: H845_3222.
  L-Arogenate => L-Phenylalanine. L-Arogenate <=> L-Phenylalanine + H2O + CO2 (R00691, EC 4.2.1.51). Catalysed by prephenate dehydratase: H845_1659.
  Indoleglycerol phosphate <=> Indole. Indoleglycerol phosphate <=> Indole + D-Glyceraldehyde 3-phosphate (R02340, EC 4.2.1.20). Catalysed by tryptophan synthase alpha chain: H845_3125; tryptophan synthase beta chain: H845_3124.
  Indole => L-Tryptophan. L-Serine + Indole <=> L-Tryptophan + H2O (R00674, EC 4.2.1.20). Catalysed by tryptophan synthase alpha chain: H845_3125; tryptophan synthase beta chain: H845_3124.

## Modules complete in this genome
  Shikimate pathway, phosphoenolpyruvate + erythrose-4P => chorismate (M00022)
  Tryptophan biosynthesis, chorismate => tryptophan (M00023)
